Cell Envelope Biosynthesis in Trichococcus palustris
Subsystem of EMBL GEMs Trichococcus palustris, a genome-scale metabolic model of Trichococcus palustris. It holds 89 reactions and 30 genes.
The model file names no subsystems; reactions are grouped by the subsystem or pathway that their identifiers have in BiGG, VMH, KEGG or MetaCyc, so a group may be only a fragment of its pathway.

1. 3-oxoacyl-[acyl-carrier-protein] reductase (n-C4:0) (3OAR40), EC 1.1.1.100
   Acetoacetyl-ACP + H+ + NADPH <-> (3R)-3-Hydroxyacyl-[acyl-carrier protein] + NADP+  (cytosol)
   Genes: WP_087029603.1 or WP_087029670.1 or WP_087030691.1 or WP_087031911.1

2. 3-hydroxyacyl-[acyl-carrier-protein] dehydratase (n-C4:0) (3HAD40), EC 4.2.1.58
   (3R)-3-Hydroxyacyl-[acyl-carrier protein] -> But-2-enoyl-[acyl-carrier protein] + H2O  (cytosol)
   Genes: WP_087031904.1

3. Enoyl-[acyl-carrier-protein] reductase (NADH) (n-C4:0) (EAR40x), EC 2.3.1.-
   But-2-enoyl-[acyl-carrier protein] + H+ + NADH -> Butyryl-ACP (n-C4:0ACP) + NAD+  (cytosol)
   Genes: WP_087031917.1

4. 3-oxoacyl-[acyl-carrier-protein] synthase (n-C6:0) (3OAS60), EC 2.3.1.86
   Butyryl-ACP (n-C4:0ACP) + H+ + Malonyl-[acyl-carrier protein] -> 3-Oxohexanoyl-[acyl-carrier protein] + Acyl carrier protein + CO2  (cytosol)
   Genes: WP_087031909.1

5. 3-oxoacyl-[acyl-carrier-protein] reductase (n-C6:0) (3OAR60), EC 2.3.1.86
   3-Oxohexanoyl-[acyl-carrier protein] + H+ + NADPH <-> (R)-3-Hydroxyhexanoyl-[acyl-carrier protein] + NADP+  (cytosol)
   Genes: WP_087029603.1 or WP_087029670.1 or WP_087030691.1 or WP_087031911.1

6. 3-hydroxyacyl-[acyl-carrier-protein] dehydratase (n-C6:0) (3HAD60), EC 4.2.1.59
   (R)-3-Hydroxyhexanoyl-[acyl-carrier protein] -> H2O + Trans-Hex-2-enoyl-[acyl-carrier protein]  (cytosol)
   Genes: WP_087031904.1

7. Enoyl-[acyl-carrier-protein] reductase (NADH) (n-C6:0) (EAR60x), EC 2.3.1.-
   H+ + NADH + Trans-Hex-2-enoyl-[acyl-carrier protein] -> Hexanoyl-ACP (n-C6:0ACP) + NAD+  (cytosol)
   Genes: WP_087031917.1

8. 3-oxoacyl-[acyl-carrier-protein] synthase (n-C8:0) (3OAS80), EC 2.3.1.86
   H+ + Hexanoyl-ACP (n-C6:0ACP) + Malonyl-[acyl-carrier protein] -> 3-Oxooctanoyl-[acyl-carrier protein] + Acyl carrier protein + CO2  (cytosol)
   Genes: WP_087031909.1

9. 3-oxoacyl-[acyl-carrier-protein] reductase (n-C8:0) (3OAR80), EC 2.3.1.86
   3-Oxooctanoyl-[acyl-carrier protein] + H+ + NADPH <-> (R)-3-Hydroxyoctanoyl-[acyl-carrier protein] + NADP+  (cytosol)
   Genes: WP_087029603.1 or WP_087029670.1 or WP_087030691.1 or WP_087031911.1

10. 3-hydroxyacyl-[acyl-carrier-protein] dehydratase (n-C8:0) (3HAD80), EC 4.2.1.59
   (R)-3-Hydroxyoctanoyl-[acyl-carrier protein] -> H2O + Trans-Oct-2-enoyl-[acyl-carrier protein]  (cytosol)
   Genes: WP_087031904.1

11. Enoyl-[acyl-carrier-protein] reductase (NADH) (n-C8:0) (EAR80x), EC 2.3.1.-
   H+ + NADH + Trans-Oct-2-enoyl-[acyl-carrier protein] -> NAD+ + Octanoyl-ACP (n-C8:0ACP)  (cytosol)
   Genes: WP_087031917.1

12. 3-oxoacyl-[acyl-carrier-protein] synthase (n-C10:0) (3OAS100), EC 2.3.1.86
   H+ + Malonyl-[acyl-carrier protein] + Octanoyl-ACP (n-C8:0ACP) -> 3-Oxodecanoyl-[acyl-carrier protein] + Acyl carrier protein + CO2  (cytosol)
   Genes: WP_087031909.1

13. 3-oxoacyl-[acyl-carrier-protein] reductase (n-C10:0) (3OAR100), EC 2.3.1.86
   3-Oxodecanoyl-[acyl-carrier protein] + H+ + NADPH <-> (R)-3-Hydroxydecanoyl-[acyl-carrier protein] + NADP+  (cytosol)
   Genes: WP_087029603.1 or WP_087029670.1 or WP_087030691.1 or WP_087031911.1

14. 3-hydroxyacyl-[acyl-carrier-protein] dehydratase (n-C10:0) (3HAD100), EC 4.2.1.59
   (R)-3-Hydroxydecanoyl-[acyl-carrier protein] -> H2O + Trans-Dec-2-enoyl-[acyl-carrier protein]  (cytosol)
   Genes: WP_087031904.1

15. Enoyl-[acyl-carrier-protein] reductase (NADH) (n-C10:0) (EAR100x), EC 2.3.1.-
   H+ + NADH + Trans-Dec-2-enoyl-[acyl-carrier protein] -> Decanoyl-ACP (n-C10:0ACP) + NAD+  (cytosol)
   Genes: WP_087031917.1

16. 3-oxoacyl-[acyl-carrier-protein] synthase (n-C12:0) (3OAS120), EC 2.3.1.86
   Decanoyl-ACP (n-C10:0ACP) + H+ + Malonyl-[acyl-carrier protein] -> 3-Oxododecanoyl-[acyl-carrier protein] + Acyl carrier protein + CO2  (cytosol)
   Genes: WP_087031909.1

17. 3-oxoacyl-[acyl-carrier-protein] reductase (n-C12:0) (3OAR120), EC 2.3.1.86
   3-Oxododecanoyl-[acyl-carrier protein] + H+ + NADPH <-> (R)-3-Hydroxydodecanoyl-[acyl-carrier protein] + NADP+  (cytosol)
   Genes: WP_087029603.1 or WP_087029670.1 or WP_087030691.1 or WP_087031911.1

18. 3-hydroxyacyl-[acyl-carrier-protein] dehydratase (n-C12:0) (3HAD120), EC 4.2.1.59
   (R)-3-Hydroxydodecanoyl-[acyl-carrier protein] -> H2O + Trans-Dodec-2-enoyl-[acyl-carrier protein]  (cytosol)
   Genes: WP_087031904.1

19. Enoyl-[acyl-carrier-protein] reductase (NADH) (n-C12:0) (EAR120x), EC 2.3.1.-
   H+ + NADH + Trans-Dodec-2-enoyl-[acyl-carrier protein] -> Dodecanoyl-ACP (n-C12:0ACP) + NAD+  (cytosol)
   Genes: WP_087031917.1

20. 3-oxoacyl-[acyl-carrier-protein] synthase (n-C14:0) (3OAS140), EC 2.3.1.86
   Dodecanoyl-ACP (n-C12:0ACP) + H+ + Malonyl-[acyl-carrier protein] -> 3-Oxotetradecanoyl-[acyl-carrier protein] + Acyl carrier protein + CO2  (cytosol)
   Genes: WP_087031909.1

21. 3-oxoacyl-[acyl-carrier-protein] reductase (n-C14:0) (3OAR140), EC 2.3.1.86
   3-Oxotetradecanoyl-[acyl-carrier protein] + H+ + NADPH <-> (R)-3-Hydroxytetradecanoyl-[acyl-carrier protein] + NADP+  (cytosol)
   Genes: WP_087029603.1 or WP_087029670.1 or WP_087030691.1 or WP_087031911.1

22. 3-hydroxyacyl-[acyl-carrier-protein] dehydratase (n-C14:0) (3HAD140), EC 4.2.1.59
   (R)-3-Hydroxytetradecanoyl-[acyl-carrier protein] -> H2O + Trans-Tetradec-2-enoyl-[acyl-carrier protein]  (cytosol)
   Genes: WP_087031904.1

23. Enoyl-[acyl-carrier-protein] reductase (NADH) (n-C14:0) (EAR140x), EC 2.3.1.-
   H+ + NADH + Trans-Tetradec-2-enoyl-[acyl-carrier protein] -> Myristoyl-ACP (n-C14:0ACP) + NAD+  (cytosol)
   Genes: WP_087031917.1

24. 3-oxoacyl-[acyl-carrier-protein] synthase (n-C16:0) (3OAS160), EC 2.3.1.86
   H+ + Malonyl-[acyl-carrier protein] + Myristoyl-ACP (n-C14:0ACP) -> 3-Oxohexadecanoyl-[acyl-carrier protein] + Acyl carrier protein + CO2  (cytosol)
   Genes: WP_087031909.1

25. 3-oxoacyl-[acyl-carrier-protein] reductase (n-C16:0) (3OAR160), EC 2.3.1.86
   3-Oxohexadecanoyl-[acyl-carrier protein] + H+ + NADPH <-> R-3-hydroxypalmitoyl-[acyl-carrier protein] + NADP+  (cytosol)
   Genes: WP_087029603.1 or WP_087029670.1 or WP_087030691.1 or WP_087031911.1

26. 3-hydroxyacyl-[acyl-carrier-protein] dehydratase (n-C16:0) (3HAD160), EC 4.2.1.59
   R-3-hydroxypalmitoyl-[acyl-carrier protein] -> H2O + Trans-Hexadec-2-enoyl-[acyl-carrier protein]  (cytosol)
   Genes: WP_087031904.1

27. Enoyl-[acyl-carrier-protein] reductase (NADH) (n-C16:0) (EAR160x), EC 1.3.1.9
   H+ + NADH + Trans-Hexadec-2-enoyl-[acyl-carrier protein] -> NAD+ + Palmitoyl-ACP (n-C16:0ACP)  (cytosol)
   Genes: WP_087031917.1

28. 3-oxoacyl-[acyl-carrier-protein] synthase (n-C18:0) (3OAS180), EC 2.3.1.41
   H+ + Malonyl-[acyl-carrier protein] + Palmitoyl-ACP (n-C16:0ACP) -> 3-Oxooctadecanoyl-[acyl-carrier protein] + Acyl carrier protein + CO2  (cytosol)
   Genes: WP_087031909.1

29. 3-oxoacyl-[acyl-carrier-protein] reductase (n-C18:0) (3OAR180), EC 1.1.1.100
   3-Oxooctadecanoyl-[acyl-carrier protein] + H+ + NADPH <-> (R)-3-Hydroxyoctadecanoyl-[acyl-carrier protein] + NADP+  (cytosol)
   Genes: WP_087029603.1 or WP_087029670.1 or WP_087030691.1 or WP_087031911.1

30. 3-hydroxyacyl-[acyl-carrier-protein] dehydratase (n-C18:0) (3HAD180), EC 4.2.1.61
   (R)-3-Hydroxyoctadecanoyl-[acyl-carrier protein] -> H2O + Trans-octadec-2-enoyl-[acyl-carrier protein]  (cytosol)
   Genes: WP_087031904.1

31. Enoyl-[acyl-carrier-protein] reductase (NADH) (n-C18:0) (EAR180x), EC 1.3.1.9
   H+ + NADH + Trans-octadec-2-enoyl-[acyl-carrier protein] -> NAD+ + Octadecanoyl-ACP (n-C18:0ACP)  (cytosol)
   Genes: WP_087031917.1

32. Acyl-[acyl-carrier-protein] synthetase (n-C14:0) (AACPS1), EC 6.2.1.20
   Acyl carrier protein + ATP + Tetradecanoate (n-C14:0) -> AMP + Myristoyl-ACP (n-C14:0ACP) + Diphosphate  (cytosol)

33. Acyl-[acyl-carrier-protein] synthetase  (n-C14:1) (AACPS2), EC 6.2.1.20
   Acyl carrier protein + ATP + Tetradecenoate (n-C14:1) -> AMP + Diphosphate + Cis-tetradec-7-enoyl-[acyl-carrier protein] (n-C14:1)  (cytosol)

34. 3-oxoacyl-[acyl-carrier-protein] synthase (n-C16:1) (3OAS161), EC 2.3.1.41
   H+ + Malonyl-[acyl-carrier protein] + Cis-tetradec-7-enoyl-[acyl-carrier protein] (n-C14:1) -> 3-oxo-cis-palm-9-eoyl-[acyl-carrier protein] + Acyl carrier protein + CO2  (cytosol)
   Genes: WP_087031909.1

35. 3-oxoacyl-[acyl-carrier-protein] reductase (n-C16:1) (3OAR161), EC 1.1.1.100
   3-oxo-cis-palm-9-eoyl-[acyl-carrier protein] + H+ + NADPH -> (R)-3-hydroxy-cis-palm-9-eoyl-[acyl-carrier protein] + NADP+  (cytosol)
   Genes: WP_087029603.1 or WP_087029670.1 or WP_087030691.1 or WP_087031911.1

36. 3-hydroxyacyl-[acyl-carrier-protein] dehydratase (n-C16:1) (3HAD161), EC 4.2.1.61
   (R)-3-hydroxy-cis-palm-9-eoyl-[acyl-carrier protein] -> H2O + Trans-3-cis-9-palmitoleoyl-[acyl-carrier protein]  (cytosol)
   Genes: WP_087031904.1

37. Enoyl-[acyl-carrier-protein] reductase (NADH) (n-C16:1) (EAR161x), EC 1.3.1.9
   H+ + NADH + Trans-3-cis-9-palmitoleoyl-[acyl-carrier protein] -> Cis-hexadec-9-enoyl-[acyl-carrier protein] (n-C16:1) + NAD+  (cytosol)
   Genes: WP_087031917.1

38. 3-oxoacyl-[acyl-carrier-protein] synthase (n-C18:1) (3OAS181), EC 2.3.1.179
   H+ + Cis-hexadec-9-enoyl-[acyl-carrier protein] (n-C16:1) + Malonyl-[acyl-carrier protein] -> 3-oxo-cis-vacc-11-enoyl-[acyl-carrier protein] + Acyl carrier protein + CO2  (cytosol)
   Genes: WP_087031909.1

39. 3-oxoacyl-[acyl-carrier-protein] reductase (n-C18:1) (3OAR181), EC 1.1.1.100
   3-oxo-cis-vacc-11-enoyl-[acyl-carrier protein] + H+ + NADPH -> (R)-3-hydroxy-cis-vacc-11-enoyl-[acyl-carrier protein] + NADP+  (cytosol)
   Genes: WP_087029603.1 or WP_087029670.1 or WP_087030691.1 or WP_087031911.1

40. 3-hydroxyacyl-[acyl-carrier-protein] dehydratase (n-C18:1) (3HAD181), EC 4.2.1.61
   (R)-3-hydroxy-cis-vacc-11-enoyl-[acyl-carrier protein] -> H2O + Trans-3-cis-11-vacceoyl-[acyl-carrier protein]  (cytosol)
   Genes: WP_087031904.1

41. Enoyl-[acyl-carrier-protein] reductase (NADH) (n-C18:1) (EAR181x), EC 1.3.1.9
   H+ + NADH + Trans-3-cis-11-vacceoyl-[acyl-carrier protein] -> NAD+ + Cis-octadec-11-enoyl-[acyl-carrier protein] (n-C18:1)  (cytosol)
   Genes: WP_087031917.1

42. Acyl-[acyl-carrier-protein] synthetase  (n-C16:0) (AACPS3), EC 6.2.1.20
   Acyl carrier protein + ATP + Hexadecanoate (n-C16:0) -> AMP + Palmitoyl-ACP (n-C16:0ACP) + Diphosphate  (cytosol)

43. Acyl-[acyl-carrier-protein] synthetase  (n-C16:1) (AACPS4)
   Acyl carrier protein + ATP + Hexadecenoate (n-C16:1) -> AMP + Cis-hexadec-9-enoyl-[acyl-carrier protein] (n-C16:1) + Diphosphate  (cytosol)

44. Acyl-[acyl-carrier-protein] synthetase  (n-C18:1) (AACPS5)
   Acyl carrier protein + ATP + Octadecenoate (n-C18:1) -> AMP + Cis-octadec-11-enoyl-[acyl-carrier protein] (n-C18:1) + Diphosphate  (cytosol)

45. Acyl-[acyl-carrier-protein] synthetase  (n-C18:0) (AACPS6), EC 6.2.1.20
   Acyl carrier protein + ATP + Octadecanoate (n-C18:0) -> AMP + Octadecanoyl-ACP (n-C18:0ACP) + Diphosphate  (cytosol)

46. Acyl-[acyl-carrier-protein] synthetase  (n-C12:0) (AACPS7), EC 6.2.1.
   Acyl carrier protein + ATP + Dodecanoate (n-C12:0) -> AMP + Dodecanoyl-ACP (n-C12:0ACP) + Diphosphate  (cytosol)

47. Trans-2-decenoyl-ACP isomerase (T2DECAI)
   Trans-Dec-2-enoyl-[acyl-carrier protein] <-> Cis-dec-3-enoyl-[acyl-carrier protein] (n-C10:1)  (cytosol)

48. 3-oxoacyl-[acyl-carrier-protein] synthase (n-C12:1) (3OAS121), EC 2.3.1.41
   Cis-dec-3-enoyl-[acyl-carrier protein] (n-C10:1) + H+ + Malonyl-[acyl-carrier protein] -> 3-oxo-cis-dodec-5-enoyl-[acyl-carrier protein] + Acyl carrier protein + CO2  (cytosol)
   Genes: WP_087031909.1

49. 3-oxoacyl-[acyl-carrier-protein] reductase (n-C12:1) (3OAR121), EC 1.1.1.100
   3-oxo-cis-dodec-5-enoyl-[acyl-carrier protein] + H+ + NADPH -> (R)-3-hydroxy-cis-dodec-5-enoyl-[acyl-carrier protein] + NADP+  (cytosol)
   Genes: WP_087029603.1 or WP_087029670.1 or WP_087030691.1 or WP_087031911.1

50. 3-hydroxyacyl-[acyl-carrier-protein] dehydratase (n-C12:1) (3HAD121), EC 4.2.1.61
   (R)-3-hydroxy-cis-dodec-5-enoyl-[acyl-carrier protein] -> H2O + Trans-3-cis-5-dodecenoyl-[acyl-carrier protein]  (cytosol)
   Genes: WP_087031904.1

51. Enoyl-[acyl-carrier-protein] reductase (NADH) (n-C12:1) (EAR121x), EC 1.3.1.9
   H+ + NADH + Trans-3-cis-5-dodecenoyl-[acyl-carrier protein] -> Cis-dodec-5-enoyl-[acyl-carrier protein] (n-C12:1) + NAD+  (cytosol)
   Genes: WP_087031917.1

52. 3-oxoacyl-[acyl-carrier-protein] synthase (n-C14:1) (3OAS141), EC 2.3.1.41
   Cis-dodec-5-enoyl-[acyl-carrier protein] (n-C12:1) + H+ + Malonyl-[acyl-carrier protein] -> 3-oxo-cis-myristol-7-eoyl-[acyl-carrier protein] + Acyl carrier protein + CO2  (cytosol)
   Genes: WP_087031909.1

53. 3-oxoacyl-[acyl-carrier-protein] reductase (n-C14:1) (3OAR141), EC 1.1.1.100
   3-oxo-cis-myristol-7-eoyl-[acyl-carrier protein] + H+ + NADPH -> (R)-3-hydroxy-cis-myristol-7-eoyl-[acyl-carrier protein] + NADP+  (cytosol)
   Genes: WP_087029603.1 or WP_087029670.1 or WP_087030691.1 or WP_087031911.1

54. 3-hydroxyacyl-[acyl-carrier-protein] dehydratase (n-C14:1) (3HAD141), EC 4.2.1.61
   (R)-3-hydroxy-cis-myristol-7-eoyl-[acyl-carrier protein] -> H2O + Trans-3-cis-7-myristoleoyl-[acyl-carrier protein]  (cytosol)
   Genes: WP_087031904.1

55. Enoyl-[acyl-carrier-protein] reductase (NADH) (n-C14:1) (EAR141x), EC 1.3.1.9
   H+ + NADH + Trans-3-cis-7-myristoleoyl-[acyl-carrier protein] -> NAD+ + Cis-tetradec-7-enoyl-[acyl-carrier protein] (n-C14:1)  (cytosol)
   Genes: WP_087031917.1

56. D-alanine-D-alanine ligase (reversible) (ALAALAr), EC 6.3.2.4
   2 D-Alanine + ATP <-> ADP + D-Alanyl-D-alanine + H+ + Phosphate  (cytosol)
   Genes: WP_087032259.1

57. UDP-N-acetylmuramoyl-L-alanyl-D-glutamyl-meso-2,6-diaminopimeloyl-D-alanyl-D-alanine synthetase (UGMDDS), EC 6.3.2.10
   D-Alanyl-D-alanine + ATP + UDP-N-acetylmuramoyl-L-alanyl-D-gamma-glutamyl-meso-2,6-diaminopimelate -> ADP + H+ + Phosphate + UDP-N-acetylmuramoyl-L-alanyl-D-glutamyl-meso-2,6-diaminopimeloyl-D-alanyl-D-alanine  (cytosol)
   Genes: WP_087033003.1

58. Phospho-N-acetylmuramoyl-pentapeptide-transferase (meso-2,6-diaminopimelate) (PAPPT3), EC 2.7.8.13
   Undecaprenyl phosphate + UDP-N-acetylmuramoyl-L-alanyl-D-glutamyl-meso-2,6-diaminopimeloyl-D-alanyl-D-alanine -> Undecaprenyl-diphospho-N-acetylmuramoyl-L-alanyl-D-glutamyl-meso-2,6-diaminopimeloyl-D-alanyl-D-alanine + UMP  (cytosol)
   Genes: WP_087033362.1

59. UDP-N-acetylglucosamine-N-acetylmuramyl-(pentapeptide)pyrophosphoryl-undecaprenol N-acetylglucosamine transferase (UAGPT3), EC 2.4.1.227
   UDP-N-acetyl-D-glucosamine + Undecaprenyl-diphospho-N-acetylmuramoyl-L-alanyl-D-glutamyl-meso-2,6-diaminopimeloyl-D-alanyl-D-alanine -> H+ + Undecaprenyl-diphospho-N-acetylmuramoyl-(N-acetylglucosamine)-L-ala-D-glu-meso-2,6-diaminopimeloyl-D-ala-D-ala + UDP  (cytosol)
   Genes: WP_087033364.1

60. Fatty-acid-CoA thioesterase (hexanoate) (FACOAE60)
   H2O + Hexanoyl-CoA (n-C6:0CoA) -> CoA + H+ + Hexanoate (n-C6:0)  (cytosol)

61. Fatty-acid-CoA ligase (tetradecenoate transport via vectoral Co-A coupling) (FACOAL141t2pp)
   ATP [cytosol] + CoA [cytosol] + H+ [periplasm] + Tetradecenoate (n-C14:1) [periplasm] -> AMP [cytosol] + H+ [cytosol] + Diphosphate [cytosol] + Tetradecenoyl-CoA (n-C14:1CoA) [cytosol]

62. Fatty-acid-CoA thioesterase (tetradecenoate) (FACOAE141)
   H2O + Tetradecenoyl-CoA (n-C14:1CoA) -> CoA + H+ + Tetradecenoate (n-C14:1)  (cytosol)

63. Fatty-acid-CoA ligase (hexadecenoate transport via vectoral Co-A coupling) (FACOAL161t2pp)
   ATP [cytosol] + CoA [cytosol] + H+ [periplasm] + Hexadecenoate (n-C16:1) [periplasm] -> AMP [cytosol] + H+ [cytosol] + Hexadecenoyl-CoA (n-C16:1CoA) [cytosol] + Diphosphate [cytosol]

64. Fatty-acid-CoA thioesterase (hexadecenoate) (FACOAE161)
   H2O + Hexadecenoyl-CoA (n-C16:1CoA) -> CoA + H+ + Hexadecenoate (n-C16:1)  (cytosol)
   Genes: WP_087032762.1

65. Glucosamine-1-phosphate N-acetyltransferase (G1PACT), EC 2.3.1.157
   Acetyl-CoA + D-Glucosamine 1-phosphate -> N-Acetyl-D-glucosamine 1-phosphate + CoA + H+  (cytosol)
   Genes: WP_087033175.1

66. UDP-N-acetylglucosamine diphosphorylase (UAGDP), EC 2.7.7.23
   N-Acetyl-D-glucosamine 1-phosphate + H+ + UTP -> Diphosphate + UDP-N-acetyl-D-glucosamine  (cytosol)
   Genes: WP_087033175.1

67. UDP-N-acetylglucosamine 1-carboxyvinyltransferase (UAGCVT), EC 2.5.1.7
   Phosphoenolpyruvate + UDP-N-acetyl-D-glucosamine -> Phosphate + UDP-N-acetyl-3-O-(1-carboxyvinyl)-D-glucosamine  (cytosol)
   Genes: WP_087030128.1 or WP_087032243.1

68. UDP-N-acetylenolpyruvoylglucosamine reductase (UAPGR), EC 1.3.1.98
   H+ + NADPH + UDP-N-acetyl-3-O-(1-carboxyvinyl)-D-glucosamine -> NADP+ + UDP-N-acetylmuramate  (cytosol)
   Genes: WP_087029758.1

69. UDP-N-acetylmuramoyl-L-alanine synthetase (UAMAS), EC 6.3.2.8
   L-Alanine + ATP + UDP-N-acetylmuramate -> ADP + H+ + Phosphate + UDP-N-acetylmuramoyl-L-alanine  (cytosol)
   Genes: WP_087032947.1

70. UDP-N-acetylmuramoyl-L-alanyl-D-glutamate synthetase (UAMAGS), EC 6.3.2.9
   ATP + D-Glutamate + UDP-N-acetylmuramoyl-L-alanine -> ADP + H+ + Phosphate + UDP-N-acetylmuramoyl-L-alanyl-D-glutamate  (cytosol)
   Genes: WP_087033363.1

71. UDP-N-acetylmuramoyl-L-alanyl-D-glutamyl-meso-2,6-diaminopimelate synthetase (UAAGDS), EC 6.3.2.13
   Meso-2,6-Diaminoheptanedioate + ATP + UDP-N-acetylmuramoyl-L-alanyl-D-glutamate -> ADP + H+ + Phosphate + UDP-N-acetylmuramoyl-L-alanyl-D-gamma-glutamyl-meso-2,6-diaminopimelate  (cytosol)
   Genes: WP_087032811.1

72. UTP-glucose-1-phosphate uridylyltransferase (irreversible) (GALUi), EC 2.7.7.9
   D-Glucose 1-phosphate + H+ + UTP -> Diphosphate + UDPglucose  (cytosol)
   Genes: WP_087032860.1 or WP_087033592.1 or WP_087033649.1

73. UDPglucose 6-dehydrogenase (UDPGD), EC 1.1.1.22
   H2O + 2 NAD+ + UDPglucose -> 3 H+ + 2 NADH + UDP-D-glucuronate  (cytosol)
   Genes: WP_087033578.1

74. Glutamine-fructose-6-phosphate transaminase (GF6PTA), EC 2.6.1.16
   D-Fructose 6-phosphate + L-Glutamine -> D-Glucosamine 6-phosphate + L-Glutamate  (cytosol)
   Genes: WP_087034123.1

75. Phosphoglucosamine mutase (PGAMT), EC 5.4.2.10
   D-Glucosamine 1-phosphate <-> D-Glucosamine 6-phosphate  (cytosol)
   Genes: WP_087034116.1

76. Glutamate racemase (GLUR), EC 5.1.1.3
   D-Glutamate <-> L-Glutamate  (cytosol)
   Genes: WP_087032025.1

77. Murein D,D-carboxypeptidase (murein5p3p) (periplasm) (MDDCP5ex), EC 3.4.16.4
   H2O + Two linked disacharide pentapeptide and tripeptide murein units (uncrosslinked, middle of chain) -> D-Alanine + Two linked disacharide tetrapeptide and tripeptide murein units (uncrosslinked, middle of chain)  (extracellular space)
   Genes: WP_087034242.1

78. Myo-inositol 1-phosphatase (MI1PP), EC 3.1.3.25
   H2O + 1D-myo-Inositol 1-phosphate -> Myo-Inositol + Phosphate  (cytosol)
   Genes: WP_087030943.1

79. Murein polymerizing transglycosylase (MPTGex)
   2 Undecaprenyl-diphospho-N-acetylmuramoyl-(N-acetylglucosamine)-L-ala-D-glu-meso-2,6-diaminopimeloyl-D-ala-D-ala -> 2 H+ + Two linked disacharide pentapeptide murein units (uncrosslinked, middle of chain) + 2 Undecaprenyl diphosphate  (extracellular space)
   Genes: WP_087032980.1

80. Murein crosslinking transpeptidase 1A:(A2pm->D-ala) (periplasm) (MCTP1Aex)
   Two linked disacharide pentapeptide murein units (uncrosslinked, middle of chain) -> D-Alanine + Two disacharide linked murein units, pentapeptide crosslinked tetrapeptide (A2pm->D-ala) (middle of chain)  (extracellular space)
   Genes: WP_087032980.1

81. Murein D,D-carboxypeptidase (murein5px4p) (periplasm) (MDDCP1ex), EC 3.4.16.4
   H2O + Two disacharide linked murein units, pentapeptide crosslinked tetrapeptide (A2pm->D-ala) (middle of chain) -> D-Alanine + Two disacharide linked murein units, tetrapeptide corsslinked tetrapeptide (A2pm->D-ala) (middle of chain)  (extracellular space)
   Genes: WP_087034242.1

82. Murein crosslinking transpeptidase 1B:(A2pm->A2pm) (periplasm) (MCTP1Bex)
   Two linked disacharide pentapeptide murein units (uncrosslinked, middle of chain) -> D-Alanyl-D-alanine + Two disacharide linked murein units, pentapeptide corsslinked tripeptide (A2pm->A2pm) (middle of chain)  (extracellular space)
   Genes: WP_087032980.1

83. Murein D,D-carboxypeptidase (murein5p5p) (periplasm) (MDDCP3ex), EC 3.4.16.4
   H2O + Two linked disacharide pentapeptide murein units (uncrosslinked, middle of chain) -> D-Alanine + Two linked disacharide pentapeptide and tetrapeptide murein units (uncrosslinked, middle of chain)  (extracellular space)
   Genes: WP_087034242.1

84. Murein D,D-carboxypeptidase (murein5p4p) (periplasm) (MDDCP4ex), EC 3.4.16.4
   H2O + Two linked disacharide pentapeptide and tetrapeptide murein units (uncrosslinked, middle of chain) -> D-Alanine + Two linked disacharide tetrapeptide murein units (uncrosslinked, middle of chain)  (extracellular space)
   Genes: WP_087034242.1

85. Murein polymerizing transglycosylase 2 (three linked units) (MPTG2ex)
   Two linked disacharide pentapeptide murein units (uncrosslinked, middle of chain) + Undecaprenyl-diphospho-N-acetylmuramoyl-(N-acetylglucosamine)-L-ala-D-glu-meso-2,6-diaminopimeloyl-D-ala-D-ala -> H+ + Three linked disacharide pentapeptide murein units (uncrosslinked, middle of chain) + Undecaprenyl diphosphate  (extracellular space)
   Genes: WP_087032980.1

86. Murein crosslinking transpeptidase 1A:(A2pm->D-ala) (periplasm) (MCTP2Aex)
   Three linked disacharide pentapeptide murein units (uncrosslinked, middle of chain) -> 2 D-Alanine + Three disacharide linked murein units (pentapeptide crosslinked tetrapeptide (A2pm->D-ala) tetrapeptide corsslinked tetrapeptide (A2pm->D-ala)) (middle of chain)  (extracellular space)
   Genes: WP_087032980.1

87. Murein D,D-carboxypeptidase (murein5px4px4p) (periplasm) (MDDCP2ex), EC 3.4.16.4
   H2O + Three disacharide linked murein units (pentapeptide crosslinked tetrapeptide (A2pm->D-ala) tetrapeptide corsslinked tetrapeptide (A2pm->D-ala)) (middle of chain) -> D-Alanine + Three disacharide linked murein units (tetrapeptide crosslinked tetrapeptide (A2pm->D-ala) & tetrapeptide corsslinked tetrapeptide (A2pm->D-ala)) (middle of chain)  (extracellular space)
   Genes: WP_087034242.1

88. Undecaprenyl-diphosphatase (periplasm) (UDCPDPex)
   H2O + Undecaprenyl diphosphate -> H+ + Phosphate + Undecaprenyl phosphate  (extracellular space)
   Genes: WP_087030055.1

89. Undecaprenyl-diphosphatase (UDCPDP)
   H2O + Undecaprenyl diphosphate -> H+ + Phosphate + Undecaprenyl phosphate  (cytosol)
   Genes: WP_087030055.1

Genes: WP_087031904.1, WP_087029603.1, WP_087029670.1, WP_087030691.1, WP_087031911.1, WP_087031909.1, WP_087032259.1, WP_087031917.1, WP_087032762.1, WP_087033175.1, WP_087032860.1, WP_087033592.1, WP_087033649.1, WP_087034123.1, WP_087032025.1, WP_087032980.1, WP_087034242.1, WP_087030943.1, WP_087033362.1, WP_087034116.1, WP_087032811.1, WP_087030128.1, WP_087032243.1, WP_087033364.1, WP_087033363.1, WP_087032947.1, WP_087029758.1, WP_087030055.1, WP_087033578.1, WP_087033003.1